# Galactose metabolism - Thermococcus onnurineus
KEGG pathway ton00052
Organism: Thermococcus onnurineus (Prokaryotes > Archaea > Methanobacteriota > Thermococcus)
The steps and any description are KEGG's general ones. This genome's genes are matched to them by orthology.
Class: Metabolism > Carbohydrate metabolism

Galactose degradation, Leloir pathway, galactose => alpha-D-glucose-1P (module M00632, partly present):
1. D-Galactose => alpha-D-Galactose. Reaction R10619. No gene is listed for this step.
2. alpha-D-Galactose => alpha-D-Galactose 1-phosphate. ATP + alpha-D-Galactose <=> ADP + alpha-D-Galactose 1-phosphate (R01092, EC 2.7.1.6). Catalysed by galactokinase: TON_1280.
3. alpha-D-Galactose 1-phosphate + UDP-glucose <=> UDP-alpha-D-galactose + D-Glucose 1-phosphate. Reaction R00955. No gene is listed for this step.
4. UDP-alpha-D-galactose <=> UDP-glucose. UDP-glucose <=> UDP-alpha-D-galactose (R00291, EC 5.1.3.2). Catalysed by UDP-glucose 4-epimerase: TON_1836, TON_0912.

Further reactions:
- D-Glucose 1-phosphate <=> alpha-D-Glucose 6-phosphate (R00959, EC 5.4.2.2). Catalysed by phosphomannomutase / phosphoglucomutase: TON_0244.
